A KEGG organism pathway
Organism: Corynebacterium uterequi (Prokaryotes > Bacteria > Actinomycetota > Corynebacterium)
Derived from the reference map by orthology, which does not show that the pathway is active here.

[Reaction sequence 1]
1) Acetyl-CoA <=> Acetyl phosphate. Acetyl-CoA + Orthophosphate <=> CoA + Acetyl phosphate (R00230, EC 2.3.1.8). Catalysed by phosphate acetyltransferase: pta (CUTER_09740).
2) Acetyl phosphate <=> Acetate. ATP + Acetate <=> ADP + Acetyl phosphate (R00315, EC 2.7.2.1). Catalysed by acetate kinase: ackA (CUTER_09735).

[Further reactions]
* L-Alanine <=> Pyruvate. L-Alanine + NAD+ + H2O <=> Pyruvate + Ammonia + NADH + H+ (R00396, EC 1.4.1.1). Catalysed by alanine dehydrogenase: ald (CUTER_11005).

Name of this pathway: Taurine and hypotaurine metabolism - Corynebacterium uterequi
KEGG pathway cut00430
Class: Metabolism > Metabolism of other amino acids

[Modules complete in this genome]
* Phosphate acetyltransferase-acetate kinase pathway, acetyl-CoA => acetate (M00579)
